NADH dehydrogenase in Candidatus Nanohaloarchaeota archaeon SVXNc

Genome GCA_029207735.1 (Other_Archaea); 1 of 15 orthologous groups present.

- NuoL, Membrane H+-translocase/NADH:ubiquinone oxidoreductase subunit 5 (chain L)/Multisubunit Na+/H+ antiporter, MnhA subunit (COG1009; EC 7.1.1.2): SVXNc_0517 (WEL19535.1, 795 aa)
  a ubiquinone + NADH + 5 H(+)(in) = a ubiquinol + NAD(+) + 4 H(+)(out)
Not found in this genome: NuoB (COG0377), NuoD (COG0649), NuoK (COG0713), NuoA (COG0838), NuoJ (COG0839), NuoC (COG0852), NuoH (COG1005), NuoN (COG1007), NuoM (COG1008), NuoG (COG1034), NuoI (COG1143), NuoF (COG1894), NuoE (COG1905), NDUFA12 (COG3761)
